GMP biosynthesis via salvage pathway in Paracoccus sanguinis

Class: Purine metabolism. Proteins placed by automatic annotation (unreviewed entries).

Sub-pathway: GMP from guanine
Step 1 of 1: hypoxanthine phosphoribosyltransferase (EC 2.4.2.8); xanthine phosphoribosyltransferase (EC 2.4.2.22). Genes: gpt (SAMN05444276_10260, A0A1H2W739)
  GMP + diphosphate = guanine + 5-phospho-alpha-D-ribose 1-diphosphate [RHEA:25424]
  IMP + diphosphate = hypoxanthine + 5-phospho-alpha-D-ribose 1-diphosphate [RHEA:17973]
  XMP + diphosphate = xanthine + 5-phospho-alpha-D-ribose 1-diphosphate [RHEA:10800]
